L-kynurenine degradation in Hymenobacter roseosalivarius DSM 11622

Class: Amino-acid degradation. Proteins placed by automatic annotation (unreviewed entries).

Sub-pathway: L-alanine and anthranilate from L-kynurenine
Step 1 of 1: kynureninase (EC 3.7.1.3). Genes: kynU (SAMN00120144_2657, A0A1W1VJK3)
  3-hydroxy-L-kynurenine + H2O = 3-hydroxyanthranilate + L-alanine + H(+) [RHEA:25143]
  L-kynurenine + H2O = anthranilate + L-alanine + H(+) [RHEA:16813]
